Organism: Quercus lobata
Source: MapMan bin assignment (PLAZA 5.0)

Genes assigned to this bin (15):
LOC115975758 LOC115975770 LOC115977922 LOC115982956 LOC115990147 LOC115990164 QL01p010170 QL01p010218 QL01p040242 QL01p040272 QL02p049624 QL02p050597 QL07p041313 QL10p025997 QL10p026182

MapMan bin: Protein modification > phosphorylation > TKL protein kinase superfamily > protein kinase (LRK10-1-like)
Identifier: 18.4.1.20
Parent bin: Protein modification > phosphorylation > TKL protein kinase superfamily
